MapMan bin: Photosynthesis > photophosphorylation > photosystem II > PS-II complex > oxygen-evolving center (OEC) extrinsic components > component OEC16/PsbQ
Species: Solanum tuberosum
Database: MapMan bin assignment (PLAZA 5.0)
Identifier: 1.1.1.2.2.3
Parent bin: Photosynthesis > photophosphorylation > photosystem II > PS-II complex > oxygen-evolving center (OEC) extrinsic components

Genes assigned to this bin (1):
- LOC102602034 (oxygen-evolving enhancer protein 3-2, chloroplastic)
